Organism: Vanrija humicola. Proteins placed by automatic annotation (unreviewed entries).

Sub-pathway: UDP-alpha-D-glucuronate from UDP-alpha-D-glucose
Step 1 of 1: UDP-glucose 6-dehydrogenase (EC 1.1.1.22). Genes: VHUM_01417 (A0A7D8Z7W9)
  UDP-alpha-D-glucose + 2 NAD(+) + H2O = UDP-alpha-D-glucuronate + 2 NADH + 3 H(+) [RHEA:23596]

Pathway: UDP-alpha-D-glucuronate biosynthesis (nucleotide-sugar biosynthesis) in Vanrija humicola.
